FMN biosynthesis in Araneus ventricosus

Class: Cofactor biosynthesis. Proteins placed by automatic annotation (unreviewed entries).

Other members. Genes: RFK (AVEN_167776_1, A0A4Y2J791)
